TCA cycle in Castellaniella defragrans 65Phen

Genome GCF_000612685.1 (Betaproteobacteria); 12 of 16 orthologous groups present.

- GltA, Citrate synthase (COG0372; EC 2.3.3.16): BN940_RS00705 (WP_043679053.1, 274 aa), BN940_RS12640 (WP_043683620.1, 431 aa), BN940_RS12685 (WP_084330675.1, 412 aa)
- AcnA, Aconitase A (COG1048; EC 4.2.1.3): BN940_RS02505 (WP_043679788.1, 891 aa)
- AcnB, Aconitase B (COG1049; EC 4.2.1.3): BN940_RS12705 (WP_043683645.1, 861 aa)
- Icd, Isocitrate dehydrogenase (COG0538; EC 1.1.1.42): BN940_RS06525 (WP_043681324.1, 418 aa)
- LeuB, Isocitrate dehydrogenase (COG0473; EC 1.1.1.42): BN940_RS01305 (WP_043679297.1, 360 aa), BN940_RS09325 (WP_043682415.1, 358 aa)
- SucA, 2-oxoglutarate dehydrogenase complex, dehydrogenase (E1) component (COG0567; EC 1.2.4.2): BN940_RS12630 (WP_043683615.1, 959 aa)
- SucD, Succinyl-CoA synthetase, alpha subunit (COG0074; EC 6.2.1.5): BN940_RS09160 (WP_043682357.1, 293 aa)
- SucC, Succinyl-CoA synthetase, beta subunit (COG0045; EC 6.2.1.5): BN940_RS09155 (WP_043682355.1, 386 aa)
- SdhA, Succinate dehydrogenase, flavoprotein subunit (COG1053; EC 1.3.5.1): BN940_RS12655 (WP_043683628.1, 591 aa)
- SdhB/FrdB, Succinate dehydrogenase, Fe-S protein subunit (COG0479; EC 1.3.5.1): BN940_RS12650 (WP_043683625.1, 238 aa)
- FumC, Fumarase hydratase, class II (COG0114; EC 4.2.1.2): BN940_RS09965 (WP_043682625.1, 467 aa)
- Mdh, Malate dehydrogenase (COG0039; EC 1.1.1.37): BN940_RS12675 (WP_043683636.1, 329 aa)
Not found in this genome: IcdM (COG2838), TtdA (COG1951), FumA (COG1838), AllD (COG2055)
